Organism: Marchantia polymorpha
Source: MapMan bin assignment (PLAZA 5.0)

Genes assigned to this bin (1):
- Mapoly0038s0009

MapMan bin: Chromatin organisation > histone chaperone activities > histone chaperone (NAP)
Identifier: 12.2.6
Parent bin: Chromatin organisation > histone chaperone activities
